# SNARE interactions in vesicular transport - Cryptomeria japonica (Japanese cedar)
KEGG pathway cjf04130
Organism: Cryptomeria japonica (Japanese cedar) (Eukaryotes > Plants > other Seed plants > Cypress family)
Genes are placed on KEGG's reference pathway by orthology. The organism may not use every step.
Class: Genetic Information Processing > Folding, sorting and degradation

Interactions and regulation (reference wiring, genes placed by orthology)
* 131031615 [SFT1] activates 131041535 [YKT6].
* 131064678 [BET1] activates 131052334 [SEC22].
* 131052334 [SEC22] activates the complex of 131035001 [USE1] + 131075959 [STX18].

Genes
* 131078390: syntaxin-125-like [K08486]
* 131075959: syntaxin 18 [K08492]
* 131026900: syntaxin of plants SYP6 [K08500]
* 131064678: blocked early in transport 1 [K08504]
* 131031615: LOW QUALITY PROTEIN: bet1-like protein At4g14600 [K08505]
* 131046244: syntaxin-71 [K08506]
* 131035001: unconventional SNARE in the endoplasmic reticulum protein 1 [K08507]
* 131053059: vesicle-associated membrane protein 711 [K08515]
* 131068324: vesicle-associated membrane protein 727 [K08515]
* 131041535: synaptobrevin homolog YKT6 [K08516]
* 131052334: 25.3 kDa vesicle transport protein SEC22-1 [K08517]
